Organism: Zea mays M162W
Source: MaizeGDB_E2P2_M162W E2P2 pathway table (computationally predicted pathway/genome database)

Reactions in order:
1. NADH + H2O => (R)-NADHX (spontaneous)
2. (R)-NADHX => (S)-NADHX (EC 5.1.99.6)
   enzyme: NAD(P)H-hydrate epimerase, encoded by Zm00033ab028850
3. NADH + H2O => (S)-NADHX (spontaneous)
4. ATP + (S)-NADHX => H+ + phosphate + NADH + ADP (EC 4.2.1.93)
   enzyme: ATP-dependent NAD(P)H-hydrate dehydratase, encoded by Zm00033ab178590
   follows step 2

Genes (2): Zm00033ab028850, Zm00033ab178590

This is the pathway NADH repair

Identifier: PWY-6938
Pathway class: Generation of Precursor Metabolites and Energy
Evidence in the reference record: computational

Summary (from the reference record of this pathway):
Studies in the 1950's have shown that glyceraldehyde 3-phosphate dehydrogenase slowly catalyzes the formation of a hydrated form of NADH, called NADHX, from NADH [PMID 13174589]. The equilibrium of this hydration reaction is in favor (100/1) of the hydrated form [PMID 3061454], making the reaction virtually irreversible. In addition, NADHX can be formed spontaneously from NADH under slightly acidic conditions.

NADHX and NADPHX are inhibitors of several dehydrogenases [PMID 9851831] and it is thus important to eliminate them. This is achieved by the enzyme ATP-dependent NAD(P)H-hydrate dehydratase which has been originally described from yeast [Meinhart56]. Upon identification of the yeast enzyme it was found that homologs are found in the overwhelming majority of eukaryotes and prokaryotes. The human and yeast enzymes also accept (S)-NADPHX, with higher maximal activity [PMID 21994945].

Since both (R)-NADHX and (S)-NADHX are formed, but ATP-dependent NAD(P)H-hydrate dehydratase can only accept the S-form, the R form needs to be epimerized to the S-form before it can converted back to NADH. This is achieved by the enzyme NADHX epimerase [PMID 21994945].

While the two enzymes are encoded by two different genes in yeast and humans, in Escherichia coli a single bifunctional protein (encoded by the YjeF gene) is responsible for catalyzing both reactions. However, that protein differs from the eukaryotic proteins by using ADP rather than ATP to drive the dehydration reaction [PMID 21994945].
